Pentose phosphate pathway in Roseovarius marisflavi

Class: Carbohydrate degradation. Proteins placed by automatic annotation (unreviewed entries).

Sub-pathway: D-ribose 5-phosphate from D-ribulose 5-phosphate (non-oxidative stage)
Step 1 of 1: ribose-5-phosphate isomerase (EC 5.3.1.6). Genes: rpiA (SAMN05444414_11634, A0A1M7B3F7)
  aldehydo-D-ribose 5-phosphate = D-ribulose 5-phosphate [RHEA:14657]

Sub-pathway: D-glyceraldehyde 3-phosphate and beta-D-fructose 6-phosphate from D-ribose 5-phosphate and D-xylulose 5-phosphate (non-oxidative stage)
Step 2 of 3: transaldolase (EC 2.2.1.2). Genes: tal (SAMN05444414_13010, A0A1M7CT21)
  D-sedoheptulose 7-phosphate + D-glyceraldehyde 3-phosphate = D-erythrose 4-phosphate + beta-D-fructose 6-phosphate [RHEA:17053]

Sub-pathway: D-ribulose 5-phosphate from D-glucose 6-phosphate (oxidative stage)
Step 1 of 3: glucose-6-phosphate dehydrogenase (NADP(+)) (EC 1.1.1.49); glucose-6-phosphate dehydrogenase [NAD(P)(+)] (EC 1.1.1.363). Genes: zwf (SAMN05444414_101459, A0A1M6VQ26)
  D-glucose 6-phosphate + NADP(+) = 6-phospho-D-glucono-1,5-lactone + NADPH + H(+) [RHEA:15841]
Step 2 of 3: 6-phosphogluconolactonase (EC 3.1.1.31). Genes: pgl (SAMN05444414_101458, A0A1M6VQ08)
  6-phospho-D-glucono-1,5-lactone + H2O = 6-phospho-D-gluconate + H(+) [RHEA:12556]
Step 3 of 3: phosphogluconate dehydrogenase (NADP(+)-dependent, decarboxylating) (EC 1.1.1.44). Genes: SAMN05444414_101359 (A0A1M6VJX4)
  6-phospho-D-gluconate + NADP(+) = D-ribulose 5-phosphate + CO2 + NADPH [RHEA:10116]
